# Toluene degradation - Streptomyces aureoverticillatus
KEGG pathway saov00623
Organism: Streptomyces aureoverticillatus (Prokaryotes > Bacteria > Actinomycetota > Streptomyces)
Genes are placed on KEGG's reference pathway by orthology. The organism may not use every step.
Class: Metabolism > Xenobiotics biodegradation and metabolism

Reactions:
Benzaldehyde => Benzoate. Benzaldehyde + NAD+ + H2O <=> Benzoate + NADH + H+ (R01419, EC 1.2.1.28). Catalysed by benzaldehyde dehydrogenase (NAD): G3H79_34625.
3-Hydroxybenzaldehyde => 3-Hydroxybenzoate. 3-Hydroxybenzaldehyde + NAD+ + H2O <=> 3-Hydroxybenzoate + NADH + H+ (R07667, EC 1.2.1.28). Catalysed by benzaldehyde dehydrogenase (NAD): G3H79_34625.
4-Hydroxybenzaldehyde => 4-Hydroxybenzoate. 4-Hydroxybenzaldehyde + NAD+ + H2O <=> 4-Hydroxybenzoate + NADH + H+ (R01293, EC 1.2.1.28). Catalysed by benzaldehyde dehydrogenase (NAD): G3H79_34625.
3-Chloro-2-methyldienelactone => 3-Chloro-2-methylmaleylacetate. 3-Chloro-2-methyldienelactone + H2O <=> 3-Chloro-2-methylmaleylacetate (R09220, EC 3.1.1.45). Catalysed by carboxymethylenebutenolidase: G3H79_02730.
2-Chloro-5-methyl-cis-dienelactone => 2-Chloro-5-methylmaleylacetate. 2-Chloro-5-methyl-cis-dienelactone + H2O <=> 2-Chloro-5-methylmaleylacetate (R09222, EC 3.1.1.45). Catalysed by carboxymethylenebutenolidase: G3H79_02730.
